MapMan bin: RNA processing > organelle machinery > pre-RNA splicing > plastidial RNA splicing > CFM-type splicing factor families > CRS2-CAF splicing factor complexes
Species: Manihot esculenta
Database: MapMan bin assignment (MapMan store resource 540)
Identifier: 16.6.1.1.1.2
Parent bin: RNA processing > organelle machinery > pre-RNA splicing > plastidial RNA splicing > CFM-type splicing factor families
Child terms with annotated genes: RNA processing > organelle machinery > pre-RNA splicing > plastidial RNA splicing > CFM-type splicing factor families > CRS2-CAF splicing factor complexes > component CRS2 (2); RNA processing > organelle machinery > pre-RNA splicing > plastidial RNA splicing > CFM-type splicing factor families > CRS2-CAF splicing factor complexes > component CAF (3)

RNA processing > organelle machinery > pre-RNA splicing > plastidial RNA splicing > CFM-type splicing factor families > CRS2-CAF splicing factor complexes > component CRS2 (2):
LOC110603824, LOC110631280

RNA processing > organelle machinery > pre-RNA splicing > plastidial RNA splicing > CFM-type splicing factor families > CRS2-CAF splicing factor complexes > component CAF (3):
LOC110630326, LOC110603159, LOC110628166
